A KEGG organism pathway
Organism: Chlamydia trachomatis A2497 (Prokaryotes > Bacteria > Chlamydiota > Chlamydia)
The steps and any description are KEGG's general ones. This genome's genes are matched to them by orthology.

Reaction sequence 1 (genes listed for only part of it):
1) CO2 + D-Ribulose 1,5-bisphosphate => 3-Phospho-D-glycerate. Reaction R00024. No gene is listed for this step.
2) 3-Phospho-D-glycerate => 3-Phospho-D-glyceroyl phosphate. ATP + 3-Phospho-D-glycerate <=> ADP + 3-Phospho-D-glyceroyl phosphate (R01512, EC 2.7.2.3). Catalysed by phosphoglycerate kinase: CTO_0754.
3) 3-Phospho-D-glyceroyl phosphate => D-Glyceraldehyde 3-phosphate. D-Glyceraldehyde 3-phosphate + Orthophosphate + NAD+ <=> 3-Phospho-D-glyceroyl phosphate + NADH + H+ (R01061, EC 1.2.1.12). Catalysed by glyceraldehyde 3-phosphate dehydrogenase (phosphorylating): CTO_0554.
4) D-Glyceraldehyde 3-phosphate <=> Glycerone phosphate (R01015, EC 5.3.1.1). Catalysed by triosephosphate isomerase (TIM): CTO_0355.
5) D-Glyceraldehyde 3-phosphate + Glycerone phosphate => D-Fructose 1,6-bisphosphate. D-Fructose 1,6-bisphosphate <=> Glycerone phosphate + D-Glyceraldehyde 3-phosphate (R01068, EC 4.1.2.13). Catalysed by fructose-bisphosphate aldolase, class I: CTO_0235.
6) D-Fructose 1,6-bisphosphate => D-Fructose 6-phosphate. Reaction R00762. No gene is listed for this step.
7) D-Fructose 6-phosphate + D-Glyceraldehyde 3-phosphate <=> D-Erythrose 4-phosphate + D-Xylulose 5-phosphate (R01067, EC 2.2.1.1). Catalysed by transketolase: CTO_0819.
8) D-Erythrose 4-phosphate + Glycerone phosphate => Sedoheptulose 1,7-bisphosphate. Sedoheptulose 1,7-bisphosphate <=> Glycerone phosphate + D-Erythrose 4-phosphate (R01829, EC 4.1.2.13). Catalysed by fructose-bisphosphate aldolase, class I: CTO_0235.
9) From the product of step 7: D-Erythrose 4-phosphate + D-Fructose 6-phosphate => Sedoheptulose 7-phosphate + D-Glyceraldehyde 3-phosphate. Sedoheptulose 7-phosphate + D-Glyceraldehyde 3-phosphate <=> D-Erythrose 4-phosphate + D-Fructose 6-phosphate (R08575, EC 2.2.1.2). Catalysed by transaldolase: CTO_0335.
10) From the product of step 8: Sedoheptulose 1,7-bisphosphate => Sedoheptulose 7-phosphate. Reaction R01845. No gene is listed for this step.
11) Sedoheptulose 7-phosphate + D-Glyceraldehyde 3-phosphate <=> D-Ribose 5-phosphate + D-Xylulose 5-phosphate (R01641, EC 2.2.1.1). Catalysed by transketolase: CTO_0819.
12) D-Ribose 5-phosphate <=> D-Ribulose 5-phosphate (R01056, EC 5.3.1.6). Catalysed by ribose 5-phosphate isomerase A: CTO_0233.
13) From the product of step 11: D-Xylulose 5-phosphate => D-Ribulose 5-phosphate. D-Ribulose 5-phosphate <=> D-Xylulose 5-phosphate (R01529, EC 5.1.3.1). Catalysed by ribulose-phosphate 3-epimerase: CTO_0128.
14) D-Ribulose 5-phosphate => D-Ribulose 1,5-bisphosphate. Reaction R01523. No gene is listed for this step.

Further reactions:
  Oxaloacetate => (S)-Malate. (S)-Malate + NAD+ <=> Oxaloacetate + NADH + H+ (R00342, EC 1.1.1.37). Catalysed by malate dehydrogenase: CTO_0410.

The pathway described above: Carbon fixation in photosynthetic organisms - Chlamydia trachomatis A2497
KEGG pathway cra00710
Class: Metabolism > Energy metabolism
